A KEGG organism pathway
Organism: Ictidomys tridecemlineatus (thirteen-lined ground squirrel) (Eukaryotes > Animals > Mammals > Rodents)
The steps and any description are KEGG's general ones. This genome's genes are matched to them by orthology.

[Interactions and regulation (reference wiring, genes placed by orthology)]
  Uba1/Uba7 binds Uba52 group (Uba52, Ubc, Rps27a, 101954705 [RP-L40e], 101959842 [RP-L40e], 101966763 [RP-S27Ae]).
  Prkn has lost its interaction with Ube2l3/Ube2l6, the complex of Psma6 group (Psma6, Psma2, Psma4, Psma7, Psma8, Psma5, Psma1, Psma3, Psmb6, Psmb7, Psmb3, Psmb2, Psmb5, Psmb1, Psmb4, 101964078 [PSMA6], 101974062 [PSMB6]) + Psmc2 group (Psmc2, Psmc1, Psmc4, Psmc6, Psmc3, Psmc5, Psmd2, Psmd1, Psmd3, Psmd9, Psmd12, Psmd11, Psmd6, Psmd7, Psmd13, Psmd4, Psmd14, Psmd8, Adrm1, Sem1, 101966464 [PSMD8]), Snca, Gpr37, Septin5 and Sncaip.
  Ube2l3/Ube2l6 binds Uba52 group.
  Uba52 group binds Uba52 group.
  Snca inhibits the complex of Psma6 group + Psmc2 group.
  Snca inhibits Hspa5.
  Hspa5 inhibits Ern1 and Eif2ak3.
  Eif2ak3 activates Eif2s1.
  Eif2s1 activates Atf4/101958119 [ATF4].
  Atf4/101958119 [ATF4] induces expression of Ddit3.
  Ern1 activates Xbp1.
  Adenosine activates Adora2a.
  Adora2a activates Gnal/101967288 [GNAS]/101971027 [GNAS].
  Gnal/101967288 [GNAS]/101971027 [GNAS] activates Adcy5.
  Adcy5 activates 3',5'-Cyclic AMP.
  3',5'-Cyclic AMP activates Prkaca/Prkacb.
  Calcium cation activates Calm1 group (Calm1, Calml6, Calm2, Calml4, Calml5, Calm3, 101975217 [CALM], 101976513 [CALM]).
  Calm1 group activates Camk2b group (Camk2b, Camk2a, Camk2g, Camk2d).
  Camk2b group activates Mapt by phosphorylation.
  Prkn activates Plcg1.
  Plcg1 activates D-myo-Inositol 1,4,5-trisphosphate and Diacylglycerol.
  D-myo-Inositol 1,4,5-trisphosphate activates Itpr1/Itpr2/Itpr3.
  Itpr1/Itpr2/Itpr3 activates Calcium cation.
  Prkn has lost its interaction with Maoa/Maob.
  Snca has lost its interaction with Th.
  Dopamine has lost its interaction with Drd2 and Drd1.
  Drd2 has lost its interaction with Gnai3/Gnai1/Gnai2.
  Gnai3/Gnai1/Gnai2 has lost its interaction with Adcy5.
  Drd1 has lost its interaction with Gnal/101967288 [GNAS]/101971027 [GNAS].
  Gnal/101967288 [GNAS]/101971027 [GNAS] has lost its interaction with Adcy5.
  Adcy5 has lost its interaction with 3',5'-Cyclic AMP.
  3',5'-Cyclic AMP has lost its interaction with Prkaca/Prkacb.
  Snca inhibits Slc18a1/Slc18a2.
  Rotenone inhibits ND1 group (ND1, ND2, ND3, ND4, ND4L, ND5, ND6, Ndufv1, Ndufv2, Ndufv3, Ndufa1, Ndufa2, Ndufa3, Coxfa4l2, Coxfa4, Ndufa5, Ndufa6, Ndufa7, Ndufa8, Ndufa9, Ndufa10, Ndufab1, Ndufa11, Ndufa12, Ndufa13, Ndufb1, Ndufb2, Ndufb3, Ndufb4, Ndufb5, Ndufb6, Ndufb7, Ndufb8, Ndufb9, Ndufb10, Ndufb11, Ndufs1, Ndufs2, Ndufs3, Ndufs4, Ndufs5, Ndufs6, Ndufs7, Ndufs8, Ndufc1, Ndufc2, 101977537 [NDUFA2], 101977816 [NDUFA2], 101957376 [NDUFA4], 101975601 [NDUFB4]).
  Manganese inhibits Sdha group (Sdha, Sdhb, Sdhc, Sdhd, 101962362 [SDHD], 101977359 [SDHD]).
  1-Methyl-4-phenylpyridinium inhibits ND1 group.
  Pink1 inhibits ND1 group.
  Snca inhibits ND1 group.
  Calcium cation activates Vdac1 group (Vdac1, Slc25a5, Slc25a6, Slc25a31, Slc25a4, Ppif, Vdac2, Vdac3).
  Vdac1 group activates 101955750 [CYC] group (101955750 [CYC], 101956388 [CYC], 101957481 [CYC], 101972402 [CYC], 101973277 [CYC], 101974249 [CYC], 101976326 [CYC], 101978532 [CYC], 106144614 [CYC]).
  101955750 [CYC] group activates Casp9.
  Casp9 activates Casp3/101967214 [CASP3].
  Pink1 has lost its interaction with Htra2.
  Htra2 inhibits 101955750 [CYC] group.
  Apaf1 activates Casp9.
  Maneb inhibits Uqcrfs1 group (Uqcrfs1, CYTB, Cyc1, Uqcrc1, Uqcrc2, Uqcrb, Uqcrq, Uqcr10, Uqcr11, 101954447 [UQCRFS1], 101954622 [QCR7]).
  Pink1 has lost its interaction with Prkn.
  Prkn has lost its interaction with Mfn1/Mfn2.
  Park7 has lost its interaction with Bcl2l1/101970798 [BCL2L1]/101973874 [BCL2L1].
  Bcl2l1/101970798 [BCL2L1]/101973874 [BCL2L1] has lost its interaction with Bax.
  Bax activates 101955750 [CYC] group.
  Prkn has lost its interaction with Bax.
  Snca inhibits Kif5b group (Kif5b, Kif5a, Kif5c, Klc2, Klc4, Klc3, Klc1).
  Tuba8 group (Tuba8, Tuba4a, Tuba1c, Tubal3, 101968254 [TUBA], 101970177 [TUBA], 101972766 [TUBA], 101973055 [TUBA], 101975061 [TUBA], 120887441 [TUBA]) binds Tubb4b/101962295 [TUBB].
  Reactive oxygen species inhibits Keap1 and Txn/Txn2/101960639 [TXN].
  Txn/Txn2/101960639 [TXN] inhibits the complex of Daxx + Map3k5.
  The complex of Daxx + Map3k5 activates Mapk8/Mapk10/Mapk9.
  Keap1 inhibits Nfe2l2.
  Nfe2l2 induces expression of Txn/Txn2/101960639 [TXN].
  Daxx has lost its interaction with Park7 and Tp53.
  Park7 has lost its interaction with the complex of Daxx + Map3k5, Nfe2l2 and Tp53.
  Tp53 induces expression of Dusp1.

[Genes]
  Sdha (101962735): succinate dehydrogenase [ubiquinone] flavoprotein subunit, mitochondrial [K00234; EC 1.3.5.1]
  Sdhb (101969827): succinate dehydrogenase [ubiquinone] iron-sulfur subunit, mitochondrial [K00235; EC 1.3.5.1]
  Sdhc (101966877): succinate dehydrogenase cytochrome b560 subunit, mitochondrial isoform X1 [K00236]
  Sdhd (101961850): succinate dehydrogenase [ubiquinone] cytochrome b small subunit, mitochondrial isoform X1 [K00237]
  101962362: succinate dehydrogenase (ubiquinone) membrane anchor subunit [K00237]
  101977359: succinate dehydrogenase (ubiquinone) membrane anchor subunit [K00237]
  Maoa (101973993): amine oxidase [flavin-containing] A [K00274; EC 1.4.3.4]
  Maob (101974275): amine oxidase [flavin-containing] B isoform X2 [K00274; EC 1.4.3.4]
  101954447: ubiquinol-cytochrome c reductase iron-sulfur subunit [K00411; EC 7.1.1.8]
  Uqcrfs1 (101959727): ubiquinol-cytochrome c reductase iron-sulfur subunit [K00411; EC 7.1.1.8]
  CYTB (24576599): cytochrome b [K00412]
  Cyc1 (101954680): ubiquinol-cytochrome c reductase cytochrome c1 subunit [K00413]
  Uqcrc1 (101956274): ubiquinol-cytochrome c reductase core subunit 1 [K00414]
  Uqcrc2 (101973430): ubiquinol-cytochrome c reductase core subunit 2 [K00415]
  101954622: ubiquinol-cytochrome c reductase subunit 7 [K00417]
  Uqcrb (101976290): ubiquinol-cytochrome c reductase subunit 7 [K00417]
  Uqcrq (101970096): ubiquinol-cytochrome c reductase subunit 8 [K00418]
  Uqcr10 (101968471): ubiquinol-cytochrome c reductase subunit 9 [K00419]
  Uqcr11 (101955110): ubiquinol-cytochrome c reductase subunit 10 [K00420]
  Th (101966576): tyrosine 3-monooxygenase [K00501; EC 1.14.16.2]
  Plcg1 (101955103): 1-phosphatidylinositol 4,5-bisphosphate phosphodiesterase gamma-1 [K01116; EC 3.1.4.11]
  Apaf1 (101954329): apoptotic protease-activating factor [K02084]
  ATP8 (24576620): ATP synthase F0 subunit 8 [K02125]
  ATP6 (24576593): ATP synthase F0 subunit 6 [K02126]
  Atp5pb (101960813): ATP synthase F(0) complex subunit B1, mitochondrial [K02127]
  Atp5mc3 (101961143): ATP synthase F(0) complex subunit C3, mitochondrial [K02128]
  Atp5mc2 (101961240): ATP synthase F(0) complex subunit C2, mitochondrial [K02128]
  Atp5mc1 (101971005): ATP synthase F(0) complex subunit C1, mitochondrial [K02128]
  110597539: F-type H+-transporting ATPase subunit c [K02128]
  Atp5pf (101957174): ATP synthase-coupling factor 6, mitochondrial isoform X2 [K02131]
  Atp5f1a (101964283): ATP synthase subunit alpha, mitochondrial [K02132]
  Atp5f1b (101963748): ATP synthase subunit beta, mitochondrial [K02133; EC 7.1.2.2]
  Atp5f1d (101976360): ATP synthase subunit delta, mitochondrial [K02134]
  101961097: F-type H+-transporting ATPase subunit epsilon [K02135]
  101962852: F-type H+-transporting ATPase subunit epsilon [K02135]
  Atp5f1e (101970552): ATP synthase subunit epsilon, mitochondrial [K02135]
  Atp5f1c (101976125): ATP synthase subunit gamma, mitochondrial [K02136]
  101977728: F-type H+-transporting ATPase subunit gamma [K02136]
  Atp5po (101960472): ATP synthase subunit O, mitochondrial [K02137]
  Atp5pd (101954838): ATP synthase subunit d, mitochondrial [K02138]
  101970457: F-type H+-transporting ATPase subunit d [K02138]
  Bax (101976941): apoptosis regulator BAX isoform X1 [K02159]
  Calm1 (101967074): calmodulin-1 [K02183]
  Calml6 (101972436): calmodulin-like protein 6 [K02183]
  Calm2 (101972472): calmodulin-2 [K02183]
  101975217: calmodulin [K02183]
  Calml4 (101975260): calmodulin-like protein 4 isoform X1 [K02183]
  101976513: calmodulin [K02183]
  Calml5 (101976794): calmodulin-like protein 5 [K02183]
  Calm3 (101978138): calmodulin-3 isoform X2 [K02183]
  101967214: caspase 3 [K02187; EC 3.4.22.56]
  Casp3 (101975129): caspase-3 isoform X1 [K02187; EC 3.4.22.56]
  COX1 (24576617): cytochrome c oxidase subunit I [K02256; EC 7.1.1.9]
  COX2 (24576619): cytochrome c oxidase subunit II [K02261]
  COX3 (24576594): cytochrome c oxidase subunit III [K02262]
  Cox4i2 (101956526): cytochrome c oxidase subunit 4 [K02263]
  Cox4i1 (101971634): cytochrome c oxidase subunit 4 [K02263]
  Cox5a (101971648): cytochrome c oxidase subunit 5a [K02264]
  Cox5b (101965209): cytochrome c oxidase subunit 5b [K02265]
  Cox6a1 (101954852): cytochrome c oxidase subunit 6a [K02266]
  Cox6a2 (101956567): cytochrome c oxidase subunit 6a [K02266]
  101972214: cytochrome c oxidase subunit 6b [K02267]
  101963489: cytochrome c oxidase subunit 6c [K02268]
  Cox6c (101970194): cytochrome c oxidase subunit 6c [K02268]
  Cox7a2l (101958099): cytochrome c oxidase subunit 7a [K02270]
  Cox7a1 (101965810): cytochrome c oxidase subunit 7a [K02270]
  Cox7a2 (101966864): cytochrome c oxidase subunit 7a [K02270]
  101957551: cytochrome c oxidase subunit 7b [K02271]
  Cox7b (101967130): cytochrome c oxidase subunit 7b [K02271]
  101968917: cytochrome c oxidase subunit 7b [K02271]
  Cox7b2 (101969650): cytochrome c oxidase subunit 7b [K02271]
  120889201: cytochrome c oxidase subunit 7b [K02271]
  Cox7c (101961000): cytochrome c oxidase subunit 7c [K02272]
  101958081: cytochrome c oxidase subunit 8 [K02273]
  Cox8a (101964414): cytochrome c oxidase subunit 8 [K02273]
  Daxx (101977970): death domain-associated protein 6 [K02308]
  Psma1 (101972386): proteasome subunit alpha type-1 [K02725; EC 3.4.25.1]
  Psma2 (101978162): proteasome subunit alpha type-2 [K02726; EC 3.4.25.1]
  Psma3 (101962844): proteasome subunit alpha type-3 isoform X1 [K02727; EC 3.4.25.1]
  Psma4 (101958049): proteasome subunit alpha type-4 isoform X1 [K02728; EC 3.4.25.1]
  Psma5 (101955531): proteasome subunit alpha type-5 isoform X1 [K02729; EC 3.4.25.1]
  Psma6 (101957225): proteasome subunit alpha type-6 [K02730; EC 3.4.25.1]
  101964078: 20S proteasome subunit alpha 1 [K02730; EC 3.4.25.1]
  Psma7 (101959144): proteasome subunit alpha type-7 [K02731; EC 3.4.25.1]
  Psma8 (101966722): proteasome subunit alpha-type 8 [K02731; EC 3.4.25.1]
  Psmb1 (101973801): proteasome subunit beta type-1 [K02732; EC 3.4.25.1]
  Psmb2 (101973480): proteasome subunit beta type-2 [K02734; EC 3.4.25.1]
  Psmb3 (101959316): proteasome subunit beta type-3 [K02735; EC 3.4.25.1]
  Psmb4 (101961839): proteasome subunit beta type-4 [K02736; EC 3.4.25.1]
  Psmb5 (101977504): proteasome subunit beta type-5 [K02737; EC 3.4.25.1]
  Psmb6 (101969147): proteasome subunit beta type-6 [K02738; EC 3.4.25.1]
  101974062: 20S proteasome subunit beta 1 [K02738; EC 3.4.25.1]
  Psmb7 (101970805): proteasome subunit beta type-7 [K02739; EC 3.4.25.1]
  101954705: ubiquitin-large subunit ribosomal protein L40e [K02927]
  101959842: ubiquitin-large subunit ribosomal protein L40e [K02927]
  Uba52 (101960597): ubiquitin-60S ribosomal protein L40 [K02927]
  Ubc (101970659): polyubiquitin-C isoform X2 [K02927]
  Rps27a (101962652): ubiquitin-40S ribosomal protein S27a [K02977]
  101966763: ubiquitin-small subunit ribosomal protein S27Ae [K02977]
  Psmd2 (101961362): 26S proteasome non-ATPase regulatory subunit 2 isoform X2 [K03028]
  Psmd4 (101959834): 26S proteasome non-ATPase regulatory subunit 4 [K03029]
  Psmd14 (101958039): 26S proteasome non-ATPase regulatory subunit 14 isoform X2 [K03030]
  101966464: 26S proteasome regulatory subunit N12 [K03031]
  Psmd8 (101978263): 26S proteasome non-ATPase regulatory subunit 8 [K03031]
  Psmd1 (101958768): 26S proteasome non-ATPase regulatory subunit 1 [K03032]
  Psmd3 (101970031): 26S proteasome non-ATPase regulatory subunit 3 [K03033]
  Psmd12 (101955393): 26S proteasome non-ATPase regulatory subunit 12 [K03035]
  Psmd11 (101975410): 26S proteasome non-ATPase regulatory subunit 11 isoform X2 [K03036]
  Psmd6 (101958801): 26S proteasome non-ATPase regulatory subunit 6 [K03037]
  Psmd7 (101974984): 26S proteasome non-ATPase regulatory subunit 7 [K03038]
  Psmd13 (101957797): 26S proteasome non-ATPase regulatory subunit 13 isoform X1 [K03039]
  Psmc2 (101958152): 26S proteasome regulatory subunit 7 [K03061]
  Psmc1 (101978268): 26S proteasome regulatory subunit 4 isoform X1 [K03062]
  Psmc4 (101960132): 26S proteasome regulatory subunit 6B [K03063]
  Psmc6 (101969826): 26S proteasome regulatory subunit 10B [K03064]
  Psmc3 (101974396): 26S proteasome regulatory subunit 6A isoform X1 [K03065]
  Psmc5 (101974206): 26S proteasome regulatory subunit 8 isoform X1 [K03066]
  Uba1 (101957611): ubiquitin-like modifier-activating enzyme 1 [K03178; EC 6.2.1.45]
  Eif2s1 (101957131): translation initiation factor 2 subunit 1 [K03237]
  101960639: thioredoxin [K03671]
  Txn (101971236): thioredoxin [K03671]
  Txn2 (101978086): thioredoxin [K03671]
  ND1 (24576609): NADH dehydrogenase subunit 1 [K03878; EC 7.1.1.2]
  ND2 (24576612): NADH dehydrogenase subunit 2 [K03879; EC 7.1.1.2]
  ND3 (24576621): NADH dehydrogenase subunit 3 [K03880; EC 7.1.1.2]
  ND4 (24576624): NADH dehydrogenase subunit 4 [K03881; EC 7.1.1.2]
  ND4L (24576595): NADH dehydrogenase subunit 4L [K03882; EC 7.1.1.2]
  ND5 (24576598): NADH dehydrogenase subunit 5 [K03883; EC 7.1.1.2]
  ND6 (24576601): NADH dehydrogenase subunit 6 [K03884; EC 7.1.1.2]
  Ndufs1 (101961283): NADH-ubiquinone oxidoreductase 75 kDa subunit, mitochondrial isoform X1 [K03934; EC 7.1.1.2]
  Ndufs2 (101964264): NADH dehydrogenase [ubiquinone] iron-sulfur protein 2, mitochondrial isoform X1 [K03935; EC 7.1.1.2]
  Ndufs3 (101972781): NADH dehydrogenase [ubiquinone] iron-sulfur protein 3, mitochondrial [K03936; EC 7.1.1.2]
  Ndufs4 (101964355): NADH dehydrogenase [ubiquinone] iron-sulfur protein 4, mitochondrial isoform X2 [K03937]
  Ndufs5 (101962910): NADH dehydrogenase [ubiquinone] iron-sulfur protein 5 [K03938]
  Ndufs6 (101954310): NADH dehydrogenase [ubiquinone] iron-sulfur protein 6, mitochondrial [K03939]
  Ndufs7 (101977577): NADH dehydrogenase [ubiquinone] iron-sulfur protein 7, mitochondrial isoform X1 [K03940; EC 7.1.1.2]
  Ndufs8 (101965462): NADH dehydrogenase [ubiquinone] iron-sulfur protein 8, mitochondrial isoform X4 [K03941; EC 7.1.1.2]
  Ndufv1 (101967499): NADH dehydrogenase [ubiquinone] flavoprotein 1, mitochondrial [K03942; EC 7.1.1.2]
  Ndufv2 (101962428): NADH dehydrogenase [ubiquinone] flavoprotein 2, mitochondrial [K03943; EC 7.1.1.2]
  Ndufv3 (101967848): NADH dehydrogenase [ubiquinone] flavoprotein 3, mitochondrial isoform X1 [K03944]
  Ndufa1 (101955935): NADH dehydrogenase [ubiquinone] 1 alpha subcomplex subunit 1 [K03945]
  Ndufa2 (101977458): NADH dehydrogenase [ubiquinone] 1 alpha subcomplex subunit 2 [K03946]
  101977537: NADH dehydrogenase (ubiquinone) 1 alpha subcomplex subunit 2 [K03946]
  101977816: NADH dehydrogenase (ubiquinone) 1 alpha subcomplex subunit 2 [K03946]
  Ndufa3 (101969181): NADH dehydrogenase [ubiquinone] 1 alpha subcomplex subunit 3 [K03947]
  101957376: NADH dehydrogenase (ubiquinone) 1 alpha subcomplex subunit 4 [K03948]
  Coxfa4l2 (101969237): NADH dehydrogenase [ubiquinone] 1 alpha subcomplex subunit 4-like 2 isoform X1 [K03948]
  Coxfa4 (101977887): cytochrome c oxidase subunit NDUFA4 [K03948]
  Ndufa5 (101972317): NADH dehydrogenase [ubiquinone] 1 alpha subcomplex subunit 5 [K03949]
  Ndufa6 (101960435): NADH dehydrogenase [ubiquinone] 1 alpha subcomplex subunit 6 isoform X2 [K03950]
  Ndufa7 (101974860): NADH dehydrogenase [ubiquinone] 1 alpha subcomplex subunit 7 isoform X1 [K03951]
  Ndufa8 (101963107): NADH dehydrogenase [ubiquinone] 1 alpha subcomplex subunit 8 [K03952]
  Ndufa9 (101972229): NADH dehydrogenase [ubiquinone] 1 alpha subcomplex subunit 9, mitochondrial [K03953]
  Ndufa10 (101955347): NADH dehydrogenase [ubiquinone] 1 alpha subcomplex subunit 10, mitochondrial [K03954]
  Ndufab1 (101978007): acyl carrier protein, mitochondrial [K03955]
  Ndufa11 (101956576): NADH dehydrogenase [ubiquinone] 1 alpha subcomplex subunit 11 [K03956]
  Ndufb1 (120886153): NADH dehydrogenase [ubiquinone] 1 beta subcomplex subunit 1 [K03957]
  Ndufb2 (101970949): NADH dehydrogenase [ubiquinone] 1 beta subcomplex subunit 2, mitochondrial [K03958]
  Ndufb3 (101957101): NADH dehydrogenase [ubiquinone] 1 beta subcomplex subunit 3 [K03959]
  101975601: NADH dehydrogenase (ubiquinone) 1 beta subcomplex subunit 4 [K03960]
  Ndufb4 (101978209): NADH dehydrogenase [ubiquinone] 1 beta subcomplex subunit 4 [K03960]
  Ndufb5 (101956965): NADH dehydrogenase [ubiquinone] 1 beta subcomplex subunit 5, mitochondrial [K03961]
  Ndufb6 (101958105): NADH dehydrogenase [ubiquinone] 1 beta subcomplex subunit 6 [K03962]
  Ndufb7 (101973463): NADH dehydrogenase [ubiquinone] 1 beta subcomplex subunit 7 [K03963]
  Ndufb8 (101963444): NADH dehydrogenase [ubiquinone] 1 beta subcomplex subunit 8, mitochondrial [K03964]
  Ndufb9 (101960422): NADH dehydrogenase [ubiquinone] 1 beta subcomplex subunit 9 [K03965]
  Ndufb10 (101970290): NADH dehydrogenase [ubiquinone] 1 beta subcomplex subunit 10 [K03966]
  Ndufc1 (101958958): NADH dehydrogenase [ubiquinone] 1 subunit C1, mitochondrial [K03967]
  Ndufc2 (101967941): NADH dehydrogenase [ubiquinone] 1 subunit C2 [K03968]
  Drd1 (101974226): D(1A) dopamine receptor [K04144]
  Drd2 (101958798): D(2) dopamine receptor isoform X1 [K04145]
  Gpr37 (101970187): prosaposin receptor [K04243]
  Adora2a (101959552): adenosine receptor A2a [K04266]
  Prkaca (101963269): cAMP-dependent protein kinase catalytic subunit alpha [K04345; EC 2.7.11.11]
  Prkacb (101967689): cAMP-dependent protein kinase catalytic subunit beta isoform X1 [K04345; EC 2.7.11.11]
  101958119: cyclic AMP-dependent transcription factor ATF-4 [K04374]
  Atf4 (101961798): cyclic AMP-dependent transcription factor ATF-4 [K04374]
  Mapt (101962404): microtubule-associated protein tau isoform X1 [K04380]
  Casp9 (101968688): caspase-9 [K04399; EC 3.4.22.62]
  Map3k5 (101976557): mitogen-activated protein kinase kinase kinase 5 [K04426; EC 2.7.11.25]
  Mapk8 (101963371): mitogen-activated protein kinase 8 isoform X2 [K04440; EC 2.7.11.24]
  Mapk10 (101976523): mitogen-activated protein kinase 10 isoform X1 [K04440; EC 2.7.11.24]
  Mapk9 (101978549): mitogen-activated protein kinase 9 isoform X2 [K04440; EC 2.7.11.24]
  Tp53 (101957738): cellular tumor antigen p53 [K04451]
  Ddit3 (101971356): DNA damage-inducible transcript 3 protein [K04452]
  Camk2b (101958827): calcium/calmodulin-dependent protein kinase type II subunit beta isoform X1 [K04515; EC 2.7.11.17]
  Camk2a (101963322): calcium/calmodulin-dependent protein kinase type II subunit alpha isoform X1 [K04515; EC 2.7.11.17]
  Camk2g (101968534): calcium/calmodulin-dependent protein kinase type II subunit gamma isoform X6 [K04515; EC 2.7.11.17]
  Camk2d (101974296): calcium/calmodulin-dependent protein kinase type II subunit delta isoform X9 [K04515; EC 2.7.11.17]
  Snca (101958713): alpha-synuclein [K04528]
  Ube2l3 (101969708): ubiquitin-conjugating enzyme E2 L3 isoform X1 [K04552; EC 2.3.2.23]
  Ube2l6 (101970077): ubiquitin/ISG15-conjugating enzyme E2 L6 [K04553; EC 2.3.2.23]
  Ube2j2 (101955931): ubiquitin-conjugating enzyme E2 J2 [K04554; EC 2.3.2.23]
  Ube2g2 (101965010): ubiquitin-conjugating enzyme E2 G2 isoform X1 [K04555; EC 2.3.2.23]
  Prkn (101957219): E3 ubiquitin-protein ligase parkin isoform X1 [K04556; EC 2.3.2.31]
  Septin5 (101959452): septin 5 [K04557]
  Sncaip (101967683): synphilin-1 [K04558]
  Sod1 (101965532): superoxide dismutase, Cu-Zn family [K04565; EC 1.15.1.1]
  Bcl2l1 (101955352): bcl-2-like protein 1 [K04570]
  101970798: Bcl-2-like 1 (apoptosis regulator Bcl-X) [K04570]
  101973874: Bcl-2-like 1 (apoptosis regulator Bcl-X) [K04570]
  Gnai3 (101957854): guanine nucleotide-binding protein G(i) subunit alpha-3 isoform X1 [K04630]
  Gnai1 (101959882): guanine nucleotide-binding protein G(i) subunit alpha-1 [K04630]
  Gnai2 (101974200): guanine nucleotide-binding protein G(i) subunit alpha-2 isoform X1 [K04630]
  101967288: guanine nucleotide-binding protein G(s) subunit alpha [K04632]
  101971027: guanine nucleotide-binding protein G(s) subunit alpha [K04632]
  Gnal (101971840): guanine nucleotide-binding protein G(olf) subunit alpha [K04633]
  Itpr1 (101962775): inositol 1,4,5-trisphosphate receptor type 1 isoform X9 [K04958]
  Itpr2 (101962301): inositol 1,4,5-trisphosphate receptor type 2 isoform X1 [K04959]
  Itpr3 (101975553): inositol 1,4,5-trisphosphate receptor type 3 isoform X2 [K04960]
  Ryr3 (101957382): ryanodine receptor 3 isoform X1 [K04963]
  Slc6a3 (101959307): solute carrier family 6 (neurotransmitter transporter, dopamine) member 3 [K05036]
  Uchl1 (101963671): ubiquitin carboxyl-terminal hydrolase L1 [K05611; EC 3.4.19.12]
  Nfe2l2 (101965142): nuclear factor erythroid 2-related factor 2 [K05638]
  Park7 (101974788): protein DJ-1 [K05687; EC 3.5.1.124]
  Pink1 (101955442): (RefSeq) serine/threonine-protein kinase PINK1, mitochondrial [K05688; EC 2.7.11.1]
  Vdac1 (101968366): voltage-dependent anion-selective channel protein 1 [K05862]
  Slc25a5 (101960247): ADP/ATP translocase 2 [K05863]
  Slc25a6 (101964418): ADP/ATP translocase 3 [K05863]
  Slc25a31 (101968558): ADP/ATP translocase 4 [K05863]
  Slc25a4 (101973445): ADP/ATP translocase 1 [K05863]
  Mfn2 (101958815): mitofusin 2 [K06030; EC 3.6.5.-]
  Adrm1 (101960003): proteasomal ubiquitin receptor ADRM1 isoform X2 [K06691]
  Psmd9 (101956670): 26S proteasome non-ATPase regulatory subunit 9 [K06693]
  Tuba8 (101958916): tubulin alpha-8 chain isoform X1 [K07374]
  101968254: tubulin alpha [K07374]
  Tuba4a (101969889): tubulin alpha-4A chain [K07374]
  101970177: tubulin alpha [K07374]
  101972766: tubulin alpha [K07374]
  101973055: tubulin alpha [K07374]
  Tuba1c (101973343): tubulin alpha [K07374]
  101975061: tubulin alpha [K07374]
  Tubal3 (101978071): tubulin alpha chain-like 3 [K07374]
  120887441: tubulin alpha [K07374]
  101962295: tubulin beta-2B chain [K07375]
  Tubb4b (101973284): tubulin beta-4B chain [K07375]
  Adcy5 (101977788): adenylate cyclase type 5 isoform X1 [K08045; EC 4.6.1.1]
  Slc18a1 (101969597): MFS transporter, DHA1 family, solute carrier family 18 (vesicular amine transporter), member A1/2 [K08155]
  Slc18a2 (101973317): MFS transporter, DHA1 family, solute carrier family 18 (vesicular amine transporter), member A1/2 [K08155]
  Htra2 (101971420): HtrA serine peptidase 2 [K08669; EC 3.4.21.108]
  101955750: cytochrome c [K08738]
  101956388: cytochrome c [K08738]
  101957481: cytochrome c [K08738]
  101972402: cytochrome c [K08738]
  101973277: cytochrome c [K08738]
  101974249: cytochrome c [K08738]
  101976326: cytochrome c [K08738]
  101978532: cytochrome c [K08738]
  106144614: cytochrome c [K08738]
  Lrrk2 (101958594): (RefSeq) leucine-rich repeat serine/threonine-protein kinase 2 [K08844; EC 2.7.11.1]
  Ern1 (101969299): (RefSeq) serine/threonine-protein kinase/endoribonuclease IRE1 [K08852; EC 2.7.11.1, 3.1.26.-]
  Eif2ak3 (101976950): (RefSeq) eukaryotic translation initiation factor 2-alpha kinase 3 isoform X1 [K08860; EC 2.7.11.1]
  Xbp1 (101972507): X box-binding protein 1 [K09027]
  Hspa5 (101974907): endoplasmic reticulum chaperone BiP [K09490; EC 5.6.1.10]
  Ppif (101976337): peptidyl-prolyl cis-trans isomerase F, mitochondrial isoform X1 [K09565; EC 5.2.1.8]
  Kif5b (101966142): kinesin-1 heavy chain [K10396; EC 5.6.1.3]
  Kif5a (101973280): kinesin heavy chain isoform X6 [K10396; EC 5.6.1.3]
  Kif5c (101973754): kinesin heavy chain [K10396; EC 5.6.1.3]
  Klc2 (101958700): kinesin light chain [K10407]
  Klc4 (101960628): kinesin light chain [K10407]
  Klc3 (101972161): kinesin light chain [K10407]
  Klc1 (101975249): kinesin light chain [K10407]
  Keap1 (101964420): kelch-like ECH-associated protein 1 [K10456]
  101977945: ubiquitin-conjugating enzyme E2 G1 [K10575; EC 2.3.2.23]
  Ube2j1 (101961816): ubiquitin-conjugating enzyme E2 J1 [K10578; EC 2.3.2.23]
  Uba7 (101970927): ubiquitin-like modifier-activating enzyme 7 isoform X1 [K10698; EC 6.2.1.45]
  Sem1 (101958214): 26S proteasome complex subunit SEM1 [K10881]
  Ndufb11 (101957136): NADH dehydrogenase [ubiquinone] 1 beta subcomplex subunit 11, mitochondrial [K11351]
  Ndufa12 (106144863): NADH dehydrogenase [ubiquinone] 1 alpha subcomplex subunit 12 isoform X1 [K11352]
  Ndufa13 (101975524): NADH dehydrogenase [ubiquinone] 1 alpha subcomplex subunit 13 isoform X1 [K11353]
  Slc39a2 (101959022): solute carrier family 39 (zinc transporter), member 1/2/3 [K14709]
  Slc39a3 (101963254): solute carrier family 39 (zinc transporter), member 1/2/3 [K14709]
  Slc39a1 (101977387): solute carrier family 39 (zinc transporter), member 1/2/3 [K14709]
  Slc39a4 (101974880): solute carrier family 39 (zinc transporter), member 4 [K14710]
  Slc39a5 (101959648): solute carrier family 39 (zinc transporter), member 5 [K14711]
  Slc39a6 (101968428): solute carrier family 39 (zinc transporter), member 6 [K14712]
  Slc39a7 (101957298): solute carrier family 39 (zinc transporter), member 7 [K14713]
  Slc39a8 (101973058): solute carrier family 39 (zinc transporter), member 8 [K14714]
  Slc39a9 (101963123): solute carrier family 39 (zinc transporter), member 9 [K14715]
  Slc39a10 (101975115): solute carrier family 39 (zinc transporter), member 10 [K14716]
  Slc39a11 (101973665): solute carrier family 39 (zinc transporter), member 11 [K14717]
  Vdac2 (101960960): voltage-dependent anion-selective channel protein 2 [K15040]
  Vdac3 (101956624): voltage-dependent anion-selective channel protein 3 isoform X1 [K15041]
  Mcu (101969389): calcium uniporter protein, mitochondrial [K20858]
  Dusp1 (101966058): dual specificity protein phosphatase 1 [K21278; EC 3.1.3.16, 3.1.3.48]
  Mfn1 (101975423): mitofusin 1 [K21356; EC 3.6.5.-]
  Slc11a2 (101959337): natural resistance-associated macrophage protein 2 isoform X1 [K21398]

This pathway is Parkinson disease - Ictidomys tridecemlineatus (thirteen-lined ground squirrel).
KEGG pathway iti05012
Class: Human Diseases > Neurodegenerative disease

Parkinson disease (PD) is a progressive neurodegenerative movement disorder that results primarily from the death of dopaminergic (DA) neurons in the substantia nigra pars compacta (SNc). Both environmental factors and mutations in familial PD-linked genes such as SNCA, Parkin, DJ-1, PINK1 and LRRK2 are associated with PD pathogenesis. These pathogenic mutations and environmental factors are known to cause disease due to oxidative stress, intracellular Ca2+ homeostasis impairment, mitochondrial dysfunctions and altered protein handling compromising key roles of DA neuronal function and survival. The demise of DA neurons located in the SNc leads to a drop in the dopaminergic input to the striatum, which is hypothesized to impede movement by inducing hypo and hyper activity in striatal spiny projection neurons (SPNs) of the direct (dSPNs) and indirect (iSPNs) pathways in the basal ganglia, respectively.
